Alanine, aspartate and glutamate metabolism - Sulfurimonas paralvinellae
KEGG pathway spal00250
Organism: Sulfurimonas paralvinellae (Prokaryotes > Bacteria > Campylobacterota > Sulfurimonas)
Genes are placed on KEGG's reference pathway by orthology. The organism may not use every step.
Class: Metabolism > Amino acid metabolism

Reactions
- L-Glutamate <=> Ammonia + 2-Oxoglutarate. L-Glutamate + NADP+ + H2O <=> 2-Oxoglutarate + Ammonia + NADPH + H+ (R00248, EC 1.4.1.13, 1.4.1.4). Catalysed by glutamate dehydrogenase (NADP+): FM071_07195; glutamate synthase (NADPH) large chain: gltB (FM071_05500); glutamate synthase (NADPH) small chain: FM071_05495.
- L-Glutamine + 2-Oxoglutarate => L-Glutamate. 2 L-Glutamate + NADP+ <=> L-Glutamine + 2-Oxoglutarate + NADPH + H+ (R00114, EC 1.4.1.13). Catalysed by glutamate synthase (NADPH) large chain: gltB; glutamate synthase (NADPH) small chain: FM071_05495.
- L-Glutamate => L-Glutamine. ATP + L-Glutamate + Ammonia <=> ADP + Orthophosphate + L-Glutamine (R00253, EC 6.3.1.2). Catalysed by glutamine synthetase: glnA (FM071_08900).
- L-Glutamine => Ammonia + L-Glutamate. L-Glutamine + H2O <=> L-Glutamate + Ammonia (R00256, EC 3.5.1.2, 6.3.5.5). Catalysed by carbamoyl-phosphate synthase large subunit: carB (FM071_07040); carbamoyl-phosphate synthase small subunit: carA (FM071_09460); phosphoribosylformylglycinamidine synthase subunit PurQ / glutaminase: purQ (FM071_07785).
- L-Glutamine => Carbamoyl phosphate. 2 ATP + L-Glutamine + HCO3- + H2O <=> 2 ADP + Orthophosphate + L-Glutamate + Carbamoyl phosphate (R00575, EC 6.3.5.5). Catalysed by carbamoyl-phosphate synthase large subunit: carB; carbamoyl-phosphate synthase small subunit: carA.
- 2-Oxoglutaramate => 2-Oxoglutarate. 2-Oxoglutaramate + H2O <=> 2-Oxoglutarate + Ammonia (R00269, EC 3.5.1.3). Catalysed by omega-amidase: FM071_00060.
- L-Glutamine => D-Glucosamine 6-phosphate. L-Glutamine + D-Fructose 6-phosphate <=> L-Glutamate + D-Glucosamine 6-phosphate (R00768, EC 2.6.1.16). Catalysed by glutamine---fructose-6-phosphate transaminase (isomerizing): glmS (FM071_07150).
- L-Glutamine => 5-Phosphoribosylamine. 5-Phosphoribosylamine + Diphosphate + L-Glutamate <=> L-Glutamine + 5-Phospho-alpha-D-ribose 1-diphosphate + H2O (R01072, EC 2.4.2.14). Catalysed by amidophosphoribosyltransferase: FM071_08820.
- 2-Oxosuccinamate => Oxaloacetate. 2-Oxosuccinamate + H2O <=> Oxaloacetate + Ammonia (R00348, EC 3.5.1.3). Catalysed by omega-amidase: FM071_00060.
- L-Aspartate <=> Oxaloacetate. L-Aspartate + 2-Oxoglutarate <=> Oxaloacetate + L-Glutamate (R00355, EC 2.6.1.1). Catalysed by aspartate aminotransferase: FM071_05285.
- L-Aspartate => Oxaloacetate. L-Aspartate + H2O + Oxygen <=> Oxaloacetate + Ammonia + Hydrogen peroxide (R00357, EC 1.4.3.16). Catalysed by L-aspartate oxidase: nadB (FM071_08560).
- L-Asparagine => L-Aspartate. L-Asparagine + H2O <=> L-Aspartate + Ammonia (R00485, EC 3.5.1.1). Catalysed by L-asparaginase: FM071_07470.
- L-Aspartate <=> L-Asparagine. ATP + L-Aspartate + L-Glutamine + H2O <=> AMP + Diphosphate + L-Asparagine + L-Glutamate (R00578, EC 6.3.5.4). Catalysed by asparagine synthase (glutamine-hydrolysing): asnB (FM071_00555), asnB (FM071_05840), asnB (FM071_05875).
- L-Aspartate => N6-(1,2-Dicarboxyethyl)-AMP. GTP + IMP + L-Aspartate <=> GDP + Orthophosphate + N6-(1,2-Dicarboxyethyl)-AMP (R01135, EC 6.3.4.4). Catalysed by adenylosuccinate synthase: FM071_09480.
- N6-(1,2-Dicarboxyethyl)-AMP => Fumarate. N6-(1,2-Dicarboxyethyl)-AMP <=> Fumarate + AMP (R01083, EC 4.3.2.2). Catalysed by adenylosuccinate lyase: FM071_10300.
- L-Aspartate => N-Carbamoyl-L-aspartate. Carbamoyl phosphate + L-Aspartate <=> Orthophosphate + N-Carbamoyl-L-aspartate (R01397, EC 2.1.3.2). Catalysed by aspartate carbamoyltransferase catalytic subunit: FM071_07925.
- L-Aspartate => N-(L-Arginino)succinate. ATP + L-Citrulline + L-Aspartate <=> AMP + Diphosphate + N-(L-Arginino)succinate (R01954, EC 6.3.4.5). Catalysed by argininosuccinate synthase: FM071_03695.
- N-(L-Arginino)succinate => Fumarate. N-(L-Arginino)succinate <=> Fumarate + L-Arginine (R01086, EC 4.3.2.1). Catalysed by argininosuccinate lyase: argH (FM071_03875).
